L-proline biosynthesis in Caloramator proteoclasticus DSM 10124

Class: Amino-acid biosynthesis. Proteins placed by automatic annotation (unreviewed entries).

Sub-pathway: L-proline from L-glutamate 5-semialdehyde
Step 1 of 1: pyrroline-5-carboxylate reductase (EC 1.5.1.2). Genes: proC (SAMN02746091_00196, A0A1M4SQ66)
  L-proline + NADP(+) = (S)-1-pyrroline-5-carboxylate + NADPH + 2 H(+) [RHEA:14109]
  L-proline + NAD(+) = (S)-1-pyrroline-5-carboxylate + NADH + 2 H(+) [RHEA:14105]
